Pathway: Chlorocyclohexane and chlorobenzene degradation - Burkholderia arboris
KEGG pathway bari00361
Organism: Burkholderia arboris (Prokaryotes > Bacteria > Betaproteobacteria > Burkholderia)
Projected from a reference pathway through KEGG orthologs, so not all of it need apply to this organism.
Class: Metabolism > Xenobiotics biodegradation and metabolism

Reactions
- 2-Chloromaleylacetate => 2-Maleylacetate. 2-Chloromaleylacetate + NADH <=> 2-Maleylacetate + NAD+ + Cl- (R05355, EC 1.3.1.32). Catalysed by maleylacetate reductase: NLX30_07005, NLX30_20600.
- 1,3,4,6-Tetrachloro-1,4-cyclohexadiene => 2,4,5-Trichloro-2,5-cyclohexadiene-1-ol. 1,3,4,6-Tetrachloro-1,4-cyclohexadiene + H2O <=> 2,4,5-Trichloro-2,5-cyclohexadiene-1-ol + Hydrochloric acid (R05369, EC 3.8.1.5). Catalysed by haloalkane dehalogenase: NLX30_06395.
- 2,4,5-Trichloro-2,5-cyclohexadiene-1-ol => 2,5-Dichloro-2,5-cyclohexadiene-1,4-diol. 2,4,5-Trichloro-2,5-cyclohexadiene-1-ol + H2O <=> 2,5-Dichloro-2,5-cyclohexadiene-1,4-diol + Hydrochloric acid (R05370, EC 3.8.1.5). Catalysed by haloalkane dehalogenase: NLX30_06395.
- Benzene-1,2,4-triol => 2-Maleylacetate. Benzene-1,2,4-triol + Oxygen <=> 2-Maleylacetate (R03891, EC 1.13.11.37). Catalysed by hydroxyquinol 1,2-dioxygenase: NLX30_07015.
- 2,5-Dichloro-carboxymethylenebut-2-en-4-olide => 2,5-Dichloro-4-oxohex-2-enedioate. 2,5-Dichloro-carboxymethylenebut-2-en-4-olide + H2O <=> 2,5-Dichloro-4-oxohex-2-enedioate (R06835, EC 3.1.1.45). Catalysed by carboxymethylenebutenolidase: NLX30_33940.
- 2,5-Dichloro-4-oxohex-2-enedioate => 2-Chloro-3-oxoadipate. 2,5-Dichloro-4-oxohex-2-enedioate + 2 NADH + 2 H+ <=> 2-Chloro-3-oxoadipate + Hydrochloric acid + 2 NAD+ (R06848, EC 1.3.1.32). Catalysed by maleylacetate reductase: NLX30_07005, NLX30_20600.
- Chloroacetic acid => Glycolate. Chloroacetic acid + H2O <=> Glycolate + Hydrochloric acid (R05287, EC 3.8.1.2, 3.8.1.3). Catalysed by 2-haloacid dehalogenase: NLX30_11925, NLX30_32920; haloacetate dehalogenase: NLX30_17065.
- cis-2-Chloro-4-carboxymethylenebut-2-en-1,4-olide => 2-Chloromaleylacetate. cis-2-Chloro-4-carboxymethylenebut-2-en-1,4-olide + H2O <=> 2-Chloromaleylacetate (R05511, EC 3.1.1.45). Catalysed by carboxymethylenebutenolidase: NLX30_33940.
- trans-4-Carboxymethylenebut-2-en-4-olide => 2-Maleylacetate. trans-4-Carboxymethylenebut-2-en-4-olide + H2O <=> 2-Maleylacetate (R06838, EC 3.1.1.45). Catalysed by carboxymethylenebutenolidase: NLX30_33940.
- 4-Chlorocatechol => 3-Chloro-cis,cis-muconate. 4-Chlorocatechol + Oxygen <=> 3-Chloro-cis,cis-muconate (R04258, EC 1.13.11.1). Catalysed by catechol 1,2-dioxygenase: catA (NLX30_18635), catA (NLX30_38120).
- cis-4-Carboxymethylenebut-2-en-4-olide => 2-Maleylacetate. cis-4-Carboxymethylenebut-2-en-4-olide + H2O <=> 2-Maleylacetate (R03893, EC 3.1.1.45). Catalysed by carboxymethylenebutenolidase: NLX30_33940.
- 3-Chloro-cis,cis-muconate => Protoanemonin. 3-Chloro-cis,cis-muconate <=> Protoanemonin + Hydrochloric acid + CO2 (R05390, EC 5.5.1.1). Catalysed by muconate cycloisomerase: NLX30_18630, NLX30_38125.
- Protoanemonin => cis-Acetylacrylate. Protoanemonin + H2O <=> cis-Acetylacrylate (R05510, EC 3.1.1.45). Catalysed by carboxymethylenebutenolidase: NLX30_33940.
- beta-1,2,3,4,5,6-Hexachlorocyclohexane => beta-2,3,4,5,6-Pentachlorocyclohexanol. beta-1,2,3,4,5,6-Hexachlorocyclohexane + H2O <=> beta-2,3,4,5,6-Pentachlorocyclohexanol + Hydrochloric acid (R07669, EC 3.8.1.5). Catalysed by haloalkane dehalogenase: NLX30_06395.
- beta-2,3,4,5,6-Pentachlorocyclohexanol => beta-2,3,5,6-Tetrachloro-1,4-cyclohexanediol. beta-2,3,4,5,6-Pentachlorocyclohexanol + H2O <=> beta-2,3,5,6-Tetrachloro-1,4-cyclohexanediol + Hydrochloric acid (R07670, EC 3.8.1.5). Catalysed by haloalkane dehalogenase: NLX30_06395.
- Tetrachlorocatechol => Tetrachloro-cis,cis-muconate. Tetrachlorocatechol + Oxygen <=> Tetrachloro-cis,cis-muconate (R09134, EC 1.13.11.1). Catalysed by catechol 1,2-dioxygenase: catA.
- 2,3,5-Trichlorodienelactone => 2,3,5-Trichloromaleylacetate. 2,3,5-Trichlorodienelactone + H2O <=> 2,3,5-Trichloromaleylacetate (R09136, EC 3.1.1.45). Catalysed by carboxymethylenebutenolidase: NLX30_33940.
- 2,3,5-Trichloromaleylacetate => 2,4-Dichloro-3-oxoadipate. 2,3,5-Trichloromaleylacetate + 2 NADH + 2 H+ <=> 2,4-Dichloro-3-oxoadipate + 2 NAD+ + Hydrochloric acid (R09137, EC 1.3.1.32). Catalysed by maleylacetate reductase: NLX30_07005, NLX30_20600.
- 2,3,5-Trichloromaleylacetate => 2,4-Dichloro-3-oxoadipate. 2,3,5-Trichloromaleylacetate + 2 NADPH + 2 H+ <=> 2,4-Dichloro-3-oxoadipate + 2 NADP+ + Hydrochloric acid (R09138, EC 1.3.1.32). Catalysed by maleylacetate reductase: NLX30_07005, NLX30_20600.
